Organism: Chromobacterium sinusclupearum. Proteins placed by automatic annotation (unreviewed entries).

Sub-pathway: sn-glycerol 3-phosphate from glycerol
Step 1 of 1: glycerol kinase (EC 2.7.1.30). Genes: glpK (C2134_15040, A0A2K4MLN2)
  glycerol + ATP = sn-glycerol 3-phosphate + ADP + H(+) [RHEA:21644]

Pathway: glycerol degradation via glycerol kinase pathway (polyol metabolism) in Chromobacterium sinusclupearum.
